Organism: Furculomyces boomerangus. Proteins placed by automatic annotation (unreviewed entries).

Member: 2-(3-amino-3-carboxypropyl)histidine synthase (EC 2.5.1.108). Genes: BB559_001752 (A0A2T9Z0V4)
  L-histidyl-[translation elongation factor 2] + S-adenosyl-L-methionine = 2-[(3S)-amino-3-carboxypropyl]-L-histidyl-[translation elongation factor 2] + S-methyl-5'-thioadenosine + H(+) [RHEA:36783]
Member: diphthine methyl ester synthase (EC 2.1.1.314). Genes: BB559_001564 (A0A2T9Y0D6)
  2-[(3S)-amino-3-carboxypropyl]-L-histidyl-[translation elongation factor 2] + 4 S-adenosyl-L-methionine = diphthine methyl ester-[translation elongation factor 2] + 4 S-adenosyl-L-homocysteine + 3 H(+) [RHEA:42652]
Member. Genes: BB559_001901 (A0A2T9YZP5)
  [3Fe-4S](1+)-[protein] + Fe(2+)-[Dph3] = [3Fe-4S](0)-[protein] + Fe(3+)-[Dph3] [RHEA:71235]
  2 [3Fe-4S](0)-[protein] + 2 Fe(2+)-[Dph3] + NADH = 2 [4Fe-4S](1+)-[protein] + 2 [Dph3] + NAD(+) + H(+) [RHEA:71239]
Other members. Genes: BB559_006015 (A0A2T9Y5B1)

Pathway: peptidyl-diphthamide biosynthesis (protein modification) in Furculomyces boomerangus.
